Response to iron deficiency

Organism: Cyanidioschyzon merolae
Source: Plant Reactome R-CME-9025714

Inferred computationally, by protein orthology, from the curated rice pathway; names of forms and residue numbers follow that pathway's proteins.

Part of: Inorganic nutrients metabolism
Child pathways:
- Mugineic acid biosynthesis (followed by: Iron uptake and transport in root vascular system)
- Iron uptake and transport in root vascular system

Participating genes (sub-pathways included) (2): CYME_CML262C, CYME_CMN227C